Lysine degradation - Kaistella faecalis
KEGG pathway cfae00310
Organism: Kaistella faecalis (Prokaryotes > Bacteria > Bacteroidota > Kaistella)
The steps and any description are KEGG's general ones. This genome's genes are matched to them by orthology.
Class: Metabolism > Amino acid metabolism

Reactions
* 5-Oxopentanoate <=> Glutarate. 5-Oxopentanoate + NAD+ + H2O <=> Glutarate + NADH + H+ (R02401, EC 1.2.1.20). Catalysed by succinate-semialdehyde dehydrogenase / glutarate-semialdehyde dehydrogenase: LL667_03810.
* Glutaryl-CoA => Crotonoyl-CoA. Glutaryl-CoA + Electron-transferring flavoprotein <=> Crotonoyl-CoA + Reduced electron-transferring flavoprotein + CO2 (R02488, EC 1.3.8.6). Catalysed by glutaryl-CoA dehydrogenase: LL667_00950.
* Acetoacetyl-CoA => Acetyl-CoA. 2 Acetyl-CoA <=> CoA + Acetoacetyl-CoA (R00238, EC 2.3.1.9). Catalysed by acetyl-CoA C-acetyltransferase: LL667_11760.
* L-2-Aminoadipate 6-semialdehyde <=> L-2-Aminoadipate (R13037). Catalysed by L-aminoadipate-semialdehyde dehydrogenase: LL667_12040.
* [Dihydrolipoyllysine-residue succinyltransferase] S-glutaryldihydrolipoyllysine => Glutaryl-CoA. Glutaryl-CoA + Enzyme N6-(dihydrolipoyl)lysine <=> CoA + [Dihydrolipoyllysine-residue succinyltransferase] S-glutaryldihydrolipoyllysine (R02571, EC 2.3.1.61). Catalysed by 2-oxoglutarate dehydrogenase E2 component (dihydrolipoamide succinyltransferase): LL667_01645, odhB (LL667_10865).
* Enzyme N6-(dihydrolipoyl)lysine => Enzyme N6-(lipoyl)lysine. Enzyme N6-(dihydrolipoyl)lysine + NAD+ <=> Enzyme N6-(lipoyl)lysine + NADH + H+ (R07618, EC 1.8.1.4). Catalysed by dihydrolipoyl dehydrogenase: lpdA (LL667_02215), lpdA (LL667_12075).
* 4-Trimethylammoniobutanal => 4-Trimethylammoniobutanoate. 4-Trimethylammoniobutanal + NAD+ + H2O <=> 4-Trimethylammoniobutanoate + NADH + H+ (R03283, EC 1.2.1.3). Catalysed by aldehyde dehydrogenase (NAD+): LL667_10910.
